Pathway: Nitrogen metabolism - Candidatus Thiothrix putei
KEGG pathway tput00910
Organism: Candidatus Thiothrix putei (Prokaryotes > Bacteria > other Gammaproteobacteria > Thiothrix)
Derived from the reference map by orthology, which does not show that the pathway is active here.
Only part of this genome's gene assignments is listed here.
Class: Metabolism > Energy metabolism

[Reactions]
Nitrate <=> Nitrite. Nitrite + Acceptor + H2O <=> Nitrate + Reduced acceptor (R00798, EC 1.7.99.-). Catalysed by nitrate reductase / nitrite oxidoreductase, beta subunit: narH (QJT81_07415); nitrate reductase gamma subunit: narI (QJT81_07425).
Nitrate => Nitrite. Nitrate + Hydroquinone <=> Nitrite + Quinone + H2O (R09497, EC 1.7.5.1). Catalysed by nitrate reductase / nitrite oxidoreductase, beta subunit: narH; nitrate reductase gamma subunit: narI.
L-Glutamate <=> Ammonia. L-Glutamate + NADP+ + H2O <=> 2-Oxoglutarate + Ammonia + NADPH + H+ (R00248, EC 1.4.1.13, 1.4.1.4). Catalysed by glutamate dehydrogenase (NADP+): gdhA (QJT81_03570); glutamate synthase (NADPH) large chain: gltB (QJT81_15490); glutamate synthase (NADPH) small chain: QJT81_11875.
L-Glutamine => L-Glutamate. 2 L-Glutamate + NADP+ <=> L-Glutamine + 2-Oxoglutarate + NADPH + H+ (R00114, EC 1.4.1.13). Catalysed by glutamate synthase (NADPH) large chain: gltB; glutamate synthase (NADPH) small chain: QJT81_11875.
